5-phospho-alpha-D-ribose 1-diphosphate biosynthesis in Embleya hyalina

Class: Metabolic intermediate biosynthesis. Proteins placed by automatic annotation (unreviewed entries).

Sub-pathway: 5-phospho-alpha-D-ribose 1-diphosphate from D-ribose 5-phosphate (route I)
Step 1 of 1: ribose-phosphate diphosphokinase (EC 2.7.6.1). Genes: prs (EHYA_03085, A0A401YLD6)
  D-ribose 5-phosphate + ATP = 5-phospho-alpha-D-ribose 1-diphosphate + AMP + H(+) [RHEA:15609]
